MapMan bin: Photosynthesis > photophosphorylation > photosystem II > LHC-II complex > component LHCb1/2/3
Species: Salvia bowleyana
Database: MapMan bin assignment (PLAZA 5.0)
Identifier: 1.1.1.1.1
Parent bin: Photosynthesis > photophosphorylation > photosystem II > LHC-II complex

Genes assigned to this bin (8):
SalBow7G0209, SalBow7G3361, SalBow7G3381, SalBow7G4002, SalBow8G0251, SalBow8G0377, SalBow8G2843, SalBow8G3864
